MapMan bin: Cytoskeleton > actin and tubulin folding > post-CCT Tubulin folding pathway > TFC tubulin folding cofactors > TFC-B cofactor
Species: Chondrus crispus
Database: MapMan bin assignment (Mercator4 X4, Ensembl Plants 39)
Identifier: 20.3.3.1.2
Parent bin: Cytoskeleton > actin and tubulin folding > post-CCT Tubulin folding pathway > TFC tubulin folding cofactors

Genes assigned to this bin (1):
- CHC_T00000407001 (hypothetical protein)
